Pathway: Taurine and hypotaurine metabolism - Taurulus bubalis (long-spined sea-scorpion)
KEGG pathway tbu00430
Organism: Taurulus bubalis (long-spined sea-scorpion)
Genes are placed on KEGG's reference pathway by orthology. The organism may not use every step.
Only part of this genome's gene assignments is listed here.
Class: Metabolism > Metabolism of other amino acids

Reactions:
  L-Cysteate => Taurine. L-Cysteate <=> Taurine + CO2 (R01682, EC 4.1.1.15). Catalysed by glutamate decarboxylase: LOC306745136 (306745136), LOC306747744 (306747744), gad1a (306748211), gad2 (306750866).
  Taurine => 5-L-Glutamyl-taurine. (5-L-Glutamyl)-peptide + Taurine <=> Peptide + 5-L-Glutamyl-taurine (R01687, EC 2.3.2.2). Catalysed by gamma-glutamyltranspeptidase / glutathione hydrolase / leukotriene-C4 hydrolase: ggt1a (306740543).
  3-Sulfino-L-alanine => Hypotaurine. 3-Sulfino-L-alanine <=> Hypotaurine + CO2 (R02466, EC 4.1.1.15). Catalysed by glutamate decarboxylase: LOC306745136, LOC306747744, gad1a, gad2.
